Biotin biosynthesis in Pseudomonas syringae pv. syringae B728a

Genome GCF_000012245.1 (Gammaproteobacteria); 6 of 8 orthologous groups present.

- UbiE, Ubiquinone/menaquinone biosynthesis C-methylase UbiE/MenG (COG2226): PSYR_RS02015 (WP_002551635.1, 256 aa), PSYR_RS02215 (WP_011266393.1, 244 aa), PSYR_RS02445 (WP_003316724.1, 206 aa), PSYR_RS03890 (WP_011266602.1, 263 aa), PSYR_RS06885 (WP_004406286.1, 269 aa), PSYR_RS18055 (WP_011268465.1, 303 aa), PSYR_RS20425 (WP_011268753.1, 247 aa), PSYR_RS21045 (WP_003405955.1, 226 aa), PSYR_RS22350 (WP_011268956.1, 2260 aa), PSYR_RS24310 (WP_011269171.1, 269 aa), PSYR_RS24880 (WP_003316359.1, 331 aa)
- BioF, 7-keto-8-aminopelargonate synthetase (COG0156; EC 2.3.1.47): PSYR_RS24320 (WP_011269172.1, 396 aa)
- BioA, Adenosylmethionine-8-amino-7-oxononanoate aminotransferase (COG0161; EC 2.6.1.62): PSYR_RS02350 (WP_011266413.1, 468 aa), PSYR_RS03505 (WP_011266561.1, 448 aa), PSYR_RS25285 (WP_011269274.1, 454 aa)
- BioD, Dethiobiotin synthetase (COG0132; EC 6.3.3.3): PSYR_RS24305 (WP_011269170.1, 226 aa)
- BioB, Biotin synthase (COG0502; EC 2.8.1.6): PSYR_RS24325 (WP_003372416.1, 352 aa)
- BirA2, Biotin-protein ligase (COG0340; EC 6.3.4.15): PSYR_RS23640 (WP_003400450.1, 319 aa)
Not found in this genome: CypX (COG2124), BioW (COG1424)
